Organism: Chara braunii
Source: MapMan bin assignment (PLAZA 5.0)

Genes assigned to this bin (1):
- CBR_g24261

MapMan bin: Cell cycle organisation > mitosis and meiosis > meiotic recombination > meiotic crossover > class I interference-sensitive crossover pathway > MSH4-MSH5 Holliday junction stabilizing heterodimer > component MSH5
Identifier: 13.3.5.5.1.2.2
Parent bin: Cell cycle organisation > mitosis and meiosis > meiotic recombination > meiotic crossover > class I interference-sensitive crossover pathway > MSH4-MSH5 Holliday junction stabilizing heterodimer
